A KEGG organism pathway
Organism: Paracoccus aerodenitrificans (Prokaryotes > Bacteria > Alphaproteobacteria > Paracoccus)
Derived from the reference map by orthology, which does not show that the pathway is active here.

## Genes
- PAE61_10175: CaiB/BaiF CoA-transferase family protein [K01796; EC 5.1.99.4]
- PAE61_01835: AMP-binding protein [K01897; EC 6.2.1.3]
- nudC (PAE61_11725): NAD(+) diphosphatase [K03426; EC 3.6.1.22]
- PAE61_04040: NADP-dependent isocitrate dehydrogenase [K00031; EC 1.1.1.42]
- PAE61_07900: hydroxymethylglutaryl-CoA lyase [K01640; EC 4.1.3.4]
- PAE61_05995: superoxide dismutase family protein [K04565; EC 1.15.1.1]
- PAE61_13345: superoxide dismutase [K04564; EC 1.15.1.1]
- PAE61_09525: aminotransferase class V-fold PLP-dependent enzyme [K00830; EC 2.6.1.44, 2.6.1.45, 2.6.1.51]

Name of this pathway: Peroxisome - Paracoccus aerodenitrificans
KEGG pathway paez04146
Class: Cellular Processes > Transport and catabolism
